Pathway: Pyruvate metabolism - Rathayibacter rathayi
KEGG pathway rry00620
Organism: Rathayibacter rathayi (Prokaryotes > Bacteria > Actinomycetota > Rathayibacter)
Projected from a reference pathway through KEGG orthologs, so not all of it need apply to this organism.
Class: Metabolism > Carbohydrate metabolism

[Pyruvate oxidation, pyruvate => acetyl-CoA (module M00307, complete in this genome)]
1. Pyruvate + Thiamin diphosphate => 2-(alpha-Hydroxyethyl)thiamine diphosphate. Pyruvate + Thiamin diphosphate <=> 2-(alpha-Hydroxyethyl)thiamine diphosphate + CO2 (R00014, EC 1.2.4.1). Catalysed by pyruvate dehydrogenase E1 component: aceE (C1O28_07085).
2. 2-(alpha-Hydroxyethyl)thiamine diphosphate + Enzyme N6-(lipoyl)lysine <=> [Dihydrolipoyllysine-residue acetyltransferase] S-acetyldihydrolipoyllysine + Thiamin diphosphate (R03270, EC 1.2.4.1). Catalysed by pyruvate dehydrogenase E1 component: aceE.
3. [Dihydrolipoyllysine-residue acetyltransferase] S-acetyldihydrolipoyllysine <=> Acetyl-CoA + Enzyme N6-(dihydrolipoyl)lysine. Acetyl-CoA + Enzyme N6-(dihydrolipoyl)lysine <=> CoA + [Dihydrolipoyllysine-residue acetyltransferase] S-acetyldihydrolipoyllysine (R02569, EC 2.3.1.12). Catalysed by pyruvate dehydrogenase E2 component (dihydrolipoyllysine-residue acetyltransferase): sucB (C1O28_06125).
* Alternative to steps 1-3: Pyruvate => Acetyl-CoA. Pyruvate + CoA + NAD+ <=> Acetyl-CoA + CO2 + NADH + H+ (R00209, EC 1.2.1.104). Catalysed by pyruvate dehydrogenase E1 component: aceE; dihydrolipoyl dehydrogenase: lpdA (C1O28_06120), lpdA (C1O28_12900); pyruvate dehydrogenase E2 component (dihydrolipoyllysine-residue acetyltransferase): sucB.
4. Enzyme N6-(dihydrolipoyl)lysine <=> Enzyme N6-(lipoyl)lysine. Enzyme N6-(dihydrolipoyl)lysine + NAD+ <=> Enzyme N6-(lipoyl)lysine + NADH + H+ (R07618, EC 1.8.1.4). Catalysed by dihydrolipoyl dehydrogenase: lpdA.

[Phosphate acetyltransferase-acetate kinase pathway, acetyl-CoA => acetate (module M00579, complete in this genome)]
1. Acetyl-CoA <=> Acetyl phosphate. Acetyl-CoA + Orthophosphate <=> CoA + Acetyl phosphate (R00230, EC 2.3.1.8). Catalysed by phosphate acetyltransferase: C1O28_09885.
2. Acetyl phosphate <=> Acetate. ATP + Acetate <=> ADP + Acetyl phosphate (R00315, EC 2.7.2.1). Catalysed by acetate kinase: C1O28_09880.

[CAM (Crassulacean acid metabolism), dark (module M00168, complete in this genome)]
1. Phosphoenolpyruvate + CO2 => Oxaloacetate. Orthophosphate + Oxaloacetate <=> H2O + Phosphoenolpyruvate + CO2 (R00345, EC 4.1.1.31). Catalysed by phosphoenolpyruvate carboxylase: C1O28_04745.
2. Oxaloacetate <=> (S)-Malate. (S)-Malate + NAD+ <=> Oxaloacetate + NADH + H+ (R00342, EC 1.1.1.37). Catalysed by malate dehydrogenase: C1O28_11565.

[Further reactions]
* Phosphoenolpyruvate => Pyruvate. ATP + Pyruvate <=> ADP + Phosphoenolpyruvate (R00200, EC 2.7.1.40). Catalysed by pyruvate kinase: pyk (C1O28_05445).
* Acetate <=> Acetyl adenylate. ATP + Acetate <=> Diphosphate + Acetyl adenylate (R00316, EC 6.2.1.1). Catalysed by acetyl-CoA synthetase: acs (C1O28_09775), acs (C1O28_12925), C1O28_13950.
* Acetyl adenylate <=> Acetyl-CoA. Acetyl adenylate + CoA <=> AMP + Acetyl-CoA (R00236, EC 6.2.1.1). Catalysed by acetyl-CoA synthetase: acs, C1O28_13950.
* Acetyl-CoA => Acetoacetyl-CoA. 2 Acetyl-CoA <=> CoA + Acetoacetyl-CoA (R00238, EC 2.3.1.9). Catalysed by acetyl-CoA C-acetyltransferase: C1O28_03035.
* Pyruvate => Acetate. Pyruvate + Ubiquinone + H2O <=> Acetate + Ubiquinol + CO2 (R03145, EC 1.2.5.1). Catalysed by pyruvate dehydrogenase (quinone): C1O28_00185.
* Acetyl-CoA => Malonyl-CoA. ATP + Acetyl-CoA + HCO3- <=> ADP + Orthophosphate + Malonyl-CoA (R00742, EC 6.4.1.2). Catalysed by acetyl-CoA/propionyl-CoA/long-chain acyl-CoA carboxylase, biotin carboxylase, biotin carboxyl carrier protein: C1O28_09285.
* Acetyl-CoA => alpha-Isopropylmalate. alpha-Isopropylmalate + CoA <=> Acetyl-CoA + 3-Methyl-2-oxobutanoic acid + H2O (R01213, EC 2.3.3.13). Catalysed by 2-isopropylmalate synthase: C1O28_01955, leuA (C1O28_07280).
* Phosphoenolpyruvate => Pyruvate. Nucleoside triphosphate + Pyruvate <=> NDP + Phosphoenolpyruvate (R02320, EC 2.7.1.40). Catalysed by pyruvate kinase: pyk.
* Oxaloacetate <=> Phosphoenolpyruvate. GTP + Oxaloacetate <=> GDP + Phosphoenolpyruvate + CO2 (R00431, EC 4.1.1.32). Catalysed by phosphoenolpyruvate carboxykinase (GTP): C1O28_03135.
* Oxaloacetate <=> Phosphoenolpyruvate. ITP + Oxaloacetate <=> IDP + Phosphoenolpyruvate + CO2 (R00726, EC 4.1.1.32). Catalysed by phosphoenolpyruvate carboxykinase (GTP): C1O28_03135.
* (S)-Malate <=> Fumarate. (S)-Malate <=> Fumarate + H2O (R01082, EC 4.2.1.2). Catalysed by fumarate hydratase, class II: aspA (C1O28_08655).
* (S)-Malate <=> Oxaloacetate. (S)-Malate + FAD <=> Oxaloacetate + FADH2 (R01257, EC 1.1.5.4). Catalysed by malate dehydrogenase (quinone): C1O28_09845.
* Ethanol <=> Acetaldehyde. Ethanol + NADP+ <=> Acetaldehyde + NADPH + H+ (R00746, EC 1.1.1.2). Catalysed by alcohol dehydrogenase (NADP+): C1O28_02345.
* Ethanol <=> Acetaldehyde. Ethanol + NAD+ <=> Acetaldehyde + NADH + H+ (R00754, EC 1.1.1.1). Catalysed by alcohol dehydrogenase, propanol-preferring: C1O28_08825.

[Compounds on the reference map, across all species]
Pyruvate; Acetyl-CoA; Acetate; Oxaloacetate; Succinate; Formate; Thiamin diphosphate; Phosphoenolpyruvate; Malonyl-CoA; Acetaldehyde; Fumarate; (S)-Malate; (S)-Lactate; Acetyl phosphate; (R)-Lactate; Acetoacetyl-CoA; (S)-Lactaldehyde; Ethanol; Methylglyoxal; (R)-Lactaldehyde; (R)-2-Hydroxybutane-1,2,4-tricarboxylate; (R)-2-Ethylmalate; alpha-Isopropylmalate; Acetylenedicarboxylate; (R)-S-Lactoylglutathione; 2-Hydroxyethylenedicarboxylate; 2-(alpha-Hydroxyethyl)thiamine diphosphate; Acetyl adenylate; 2-Propylmalate; Enzyme N6-(lipoyl)lysine; Enzyme N6-(dihydrolipoyl)lysine; [Dihydrolipoyllysine-residue acetyltransferase] S-acetyldihydrolipoyllysine

[Modules complete in this genome]
* Phosphate acetyltransferase-acetate kinase pathway, acetyl-CoA => acetate (M00579)
* CAM (Crassulacean acid metabolism), dark (M00168)
* Pyruvate oxidation, pyruvate => acetyl-CoA (M00307)

[Related pathways]
* Glycolysis / Gluconeogenesis; Citrate cycle (TCA cycle); Fatty acid biosynthesis; Alanine, aspartate and glutamate metabolism; Glycine, serine and threonine metabolism; Valine, leucine and isoleucine biosynthesis; Lysine biosynthesis; Glyoxylate and dicarboxylate metabolism; Propanoate metabolism; Butanoate metabolism; Nicotinate and nicotinamide metabolism
